A KEGG organism pathway
Organism: Mixta hanseatica (Prokaryotes > Bacteria > Enterobacteria > Mixta)
Projected from a reference pathway through KEGG orthologs, so not all of it need apply to this organism.

Reaction sequence 1
1. Phosphoenolpyruvate + D-Erythrose 4-phosphate => 2-Dehydro-3-deoxy-D-arabino-heptonate 7-phosphate. Phosphoenolpyruvate + D-Erythrose 4-phosphate + H2O <=> 2-Dehydro-3-deoxy-D-arabino-heptonate 7-phosphate + Orthophosphate (R01826, EC 2.5.1.54). Catalysed by 3-deoxy-7-phosphoheptulonate synthase: aroG (K6958_06995), K6958_09885, K6958_16125.
2. 2-Dehydro-3-deoxy-D-arabino-heptonate 7-phosphate => 3-Dehydroquinate. 2-Dehydro-3-deoxy-D-arabino-heptonate 7-phosphate <=> 3-Dehydroquinate + Orthophosphate (R03083, EC 4.2.3.4). Catalysed by 3-dehydroquinate synthase: aroB (K6958_01725).
3. 3-Dehydroquinate <=> 3-Dehydroshikimate. 3-Dehydroquinate <=> 3-Dehydroshikimate + H2O (R03084, EC 4.2.1.10). Catalysed by 3-dehydroquinate dehydratase I: aroD (K6958_11770); 3-dehydroquinate dehydratase II: aroQ (K6958_02290).
4. 3-Dehydroshikimate <=> Shikimate. Shikimate + NADP+ <=> 3-Dehydroshikimate + NADPH + H+ (R02413, EC 1.1.1.25). Catalysed by shikimate dehydrogenase: aroE (K6958_02175).
5. Shikimate => Shikimate 3-phosphate. ATP + Shikimate <=> ADP + Shikimate 3-phosphate (R02412, EC 2.7.1.71). Catalysed by shikimate kinase: aroK (K6958_01720), aroL (K6958_05690).
6. Shikimate 3-phosphate <=> 5-O-(1-Carboxyvinyl)-3-phosphoshikimate. Phosphoenolpyruvate + Shikimate 3-phosphate <=> Orthophosphate + 5-O-(1-Carboxyvinyl)-3-phosphoshikimate (R03460, EC 2.5.1.19). Catalysed by 3-phosphoshikimate 1-carboxyvinyltransferase: aroA (K6958_07815).
7. 5-O-(1-Carboxyvinyl)-3-phosphoshikimate => Chorismate. 5-O-(1-Carboxyvinyl)-3-phosphoshikimate <=> Chorismate + Orthophosphate (R01714, EC 4.2.3.5). Catalysed by chorismate synthase: aroC (K6958_14215).

Reaction sequence 2
1. Chorismate => Anthranilate. Chorismate + Ammonia <=> Anthranilate + Pyruvate + H2O (R00985, EC 4.1.3.27). Catalysed by anthranilate synthase component I: K6958_11240; anthranilate synthase component II: K6958_11245. Alternatively: Chorismate + L-Glutamine <=> Anthranilate + Pyruvate + L-Glutamate (R00986, EC 4.1.3.27). Catalysed by anthranilate synthase component I: K6958_11240; anthranilate synthase component II: K6958_11245.
2. Anthranilate <=> N-(5-Phospho-D-ribosyl)anthranilate. N-(5-Phospho-D-ribosyl)anthranilate + Diphosphate <=> Anthranilate + 5-Phospho-alpha-D-ribose 1-diphosphate (R01073, EC 2.4.2.18). Catalysed by anthranilate phosphoribosyltransferase: trpD (K6958_11250).
3. N-(5-Phospho-D-ribosyl)anthranilate <=> 1-(2-Carboxyphenylamino)-1-deoxy-D-ribulose 5-phosphate (R03509, EC 5.3.1.24). Catalysed by indole-3-glycerol phosphate synthase / phosphoribosylanthranilate isomerase: trpCF (K6958_11255).
4. 1-(2-Carboxyphenylamino)-1-deoxy-D-ribulose 5-phosphate <=> Indoleglycerol phosphate. 1-(2-Carboxyphenylamino)-1-deoxy-D-ribulose 5-phosphate <=> Indoleglycerol phosphate + CO2 + H2O (R03508, EC 4.1.1.48). Catalysed by indole-3-glycerol phosphate synthase: trpC (K6958_01260); indole-3-glycerol phosphate synthase / phosphoribosylanthranilate isomerase: trpCF.
5. Indoleglycerol phosphate <=> L-Tryptophan. L-Serine + Indoleglycerol phosphate <=> L-Tryptophan + D-Glyceraldehyde 3-phosphate + H2O (R02722, EC 4.2.1.20). Catalysed by tryptophan synthase alpha chain: trpA (K6958_11265); tryptophan synthase beta chain: trpB (K6958_11260).

Reaction sequence 3
1. Chorismate <=> Prephenate (R01715, EC 5.4.99.5). Catalysed by chorismate mutase / prephenate dehydratase: pheA (K6958_16110); chorismate mutase / prephenate dehydrogenase: tyrA (K6958_16120).
2. Prephenate => Phenylpyruvate. Prephenate <=> Phenylpyruvate + H2O + CO2 (R01373, EC 4.2.1.51). Catalysed by chorismate mutase / prephenate dehydratase: pheA.
3. Phenylpyruvate <=> L-Phenylalanine. L-Phenylalanine + 2-Oxoglutarate <=> Phenylpyruvate + L-Glutamate (R00694, EC 2.6.1.1, 2.6.1.57, 2.6.1.9). Catalysed by aspartate aminotransferase: K6958_07905; histidinol-phosphate aminotransferase: hisC (K6958_13070); aromatic-amino-acid transaminase: K6958_18520.

Reaction sequence 4
1. Chorismate <=> Prephenate. Reaction R01715 (pheA, tyrA), as in step 1 of reaction sequence 3.
2. Prephenate <=> 3-(4-Hydroxyphenyl)pyruvate. Prephenate + NAD+ <=> 3-(4-Hydroxyphenyl)pyruvate + CO2 + NADH + H+ (R01728, EC 1.3.1.12). Catalysed by chorismate mutase / prephenate dehydrogenase: tyrA.
3. 3-(4-Hydroxyphenyl)pyruvate <=> L-Tyrosine. L-Tyrosine + 2-Oxoglutarate <=> 3-(4-Hydroxyphenyl)pyruvate + L-Glutamate (R00734, EC 2.6.1.1, 2.6.1.57, 2.6.1.9). Catalysed by aspartate aminotransferase: K6958_07905; histidinol-phosphate aminotransferase: hisC; aromatic-amino-acid transaminase: K6958_18520.

Further reactions
* Prephenate => L-Arogenate. Oxaloacetate + L-Arogenate <=> L-Aspartate + Prephenate (R01731, EC 2.6.1.57). Catalysed by aromatic-amino-acid transaminase: K6958_18520.
* L-Arogenate => L-Phenylalanine. L-Arogenate <=> L-Phenylalanine + H2O + CO2 (R00691, EC 4.2.1.51). Catalysed by chorismate mutase / prephenate dehydratase: pheA.
* Indoleglycerol phosphate <=> Indole. Indoleglycerol phosphate <=> Indole + D-Glyceraldehyde 3-phosphate (R02340, EC 4.2.1.20). Catalysed by tryptophan synthase alpha chain: trpA; tryptophan synthase beta chain: trpB.
* Indole => L-Tryptophan. L-Serine + Indole <=> L-Tryptophan + H2O (R00674, EC 4.2.1.20). Catalysed by tryptophan synthase alpha chain: trpA; tryptophan synthase beta chain: trpB.

Compounds on the reference map, across all species
Phosphoenolpyruvate; L-Tryptophan; L-Phenylalanine; L-Tyrosine; Anthranilate; 5-Phospho-alpha-D-ribose 1-diphosphate; Phenylpyruvate; 3,4-Dihydroxybenzoate; Chorismate; Prephenate; D-Erythrose 4-phosphate; Quinate; D-Fructose 1,6-bisphosphate; L-Aspartate 4-semialdehyde; Indole; Shikimate; 3-Hydroxybenzoate; L-Arogenate; 3-Dehydroquinate; D-Fructose 1-phosphate; 3-(4-Hydroxyphenyl)pyruvate; 5-O-(1-Carboxyvinyl)-3-phosphoshikimate; 1-(2-Carboxyphenylamino)-1-deoxy-D-ribulose 5-phosphate; 3-Dehydroshikimate; Shikimate 3-phosphate; Indoleglycerol phosphate; N-(5-Phospho-D-ribosyl)anthranilate; 2-Dehydro-3-deoxy-D-arabino-heptonate 7-phosphate; 6-Deoxy-5-ketofructose 1-phosphate; 2-Amino-3,7-dideoxy-D-threo-hept-6-ulosonic acid; L-Homophenylalanine; 2-Oxo-4-phenylbutyric acid; 2-Benzylmalic acid; 3-Benzylmalic acid; (4R,5R)-4,5-Dihydroxycyclohexa-1(6),2-diene-1-carboxylate

The pathway described above: Phenylalanine, tyrosine and tryptophan biosynthesis - Mixta hanseatica
KEGG pathway mhan00400
Class: Metabolism > Amino acid metabolism

Modules complete in this genome
* Shikimate pathway, phosphoenolpyruvate + erythrose-4P => chorismate (M00022)
* Tryptophan biosynthesis, chorismate => tryptophan (M00023)
* Phenylalanine biosynthesis, chorismate => phenylpyruvate => phenylalanine (M00024)
* Tyrosine biosynthesis, chorismate => HPP => tyrosine (M00025)

Related pathways
* Glycolysis / Gluconeogenesis; Pentose phosphate pathway; Ubiquinone and other terpenoid-quinone biosynthesis; Tyrosine metabolism; Phenylalanine metabolism; Benzoate degradation; Tryptophan metabolism; Carbon fixation by Calvin cycle; Folate biosynthesis
